A KEGG organism pathway
Organism: Azospira restricta (Prokaryotes > Bacteria > Betaproteobacteria > Azospira)
Derived from the reference map by orthology, which does not show that the pathway is active here.

## Reaction sequence 1
1. Acetyl-CoA <=> Acetyl phosphate. Acetyl-CoA + Orthophosphate <=> CoA + Acetyl phosphate (R00230, EC 2.3.1.8). Catalysed by phosphate acetyltransferase: IWH25_15920.
2. Acetyl phosphate <=> Acetate. ATP + Acetate <=> ADP + Acetyl phosphate (R00315, EC 2.7.2.1). Catalysed by acetate kinase: IWH25_15925.

## Reaction sequence 2 (genes listed for only part of it)
1. Acetyl-CoA => Pyruvate. Reaction R01196 or R10866. No gene is listed for this step.
2. Pyruvate => Phosphoenolpyruvate. ATP + Pyruvate + H2O <=> AMP + Phosphoenolpyruvate + Orthophosphate (R00199, EC 2.7.9.2). Catalysed by pyruvate, water dikinase: ppsA (IWH25_13260).
3. Phosphoenolpyruvate => Oxaloacetate. Orthophosphate + Oxaloacetate <=> H2O + Phosphoenolpyruvate + CO2 (R00345, EC 4.1.1.31). Catalysed by phosphoenolpyruvate carboxylase: ppc (IWH25_13205).
Alternative to steps 2-3: Pyruvate => Oxaloacetate. ATP + Pyruvate + HCO3- <=> ADP + Orthophosphate + Oxaloacetate (R00344, EC 6.4.1.1). Catalysed by pyruvate carboxylase: IWH25_08465.
4. Oxaloacetate => (S)-Malate. (S)-Malate + NAD+ <=> Oxaloacetate + NADH + H+ (R00342, EC 1.1.1.37). Catalysed by malate dehydrogenase: IWH25_14955.
5. (S)-Malate <=> Fumarate. (S)-Malate <=> Fumarate + H2O (R01082, EC 4.2.1.2). Catalysed by fumarate hydratase, class I: IWH25_11360; fumarate hydratase, class II: fumC (IWH25_14685).
6. Fumarate <=> Succinate. Quinone + Succinate <=> Hydroquinone + Fumarate (R02164, EC 1.3.5.1). Catalysed by succinate dehydrogenase flavoprotein subunit: sdhA (IWH25_14935); succinate dehydrogenase iron-sulfur subunit: IWH25_14930; succinate dehydrogenase cytochrome b subunit: sdhC (IWH25_14945); succinate dehydrogenase membrane anchor subunit: sdhD (IWH25_14940).
7. Succinate => Succinyl-CoA. ATP + Succinate + CoA <=> ADP + Orthophosphate + Succinyl-CoA (R00405, EC 6.2.1.5). Catalysed by succinyl-CoA synthetase alpha subunit: sucD (IWH25_18130); succinyl-CoA synthetase beta subunit: sucC (IWH25_18135).
8. Succinyl-CoA => 2-Oxoglutarate. Reaction R01197. No gene is listed for this step.
9. 2-Oxoglutarate => Isocitrate. Isocitrate + NADP+ <=> 2-Oxoglutarate + CO2 + NADPH + H+ (R00267, EC 1.1.1.42). Catalysed by isocitrate dehydrogenase: icd (IWH25_17445), IWH25_17455.
10. Isocitrate => cis-Aconitate. Isocitrate <=> cis-Aconitate + H2O (R01900, EC 4.2.1.3). Catalysed by aconitate hydratase 2 / 2-methylisocitrate dehydratase: IWH25_10615.
11. cis-Aconitate => Citrate. Citrate <=> cis-Aconitate + H2O (R01325, EC 4.2.1.3). Catalysed by aconitate hydratase 2 / 2-methylisocitrate dehydratase: IWH25_10615.
12. Citrate => (3S)-Citryl-CoA. Reaction R01322. No gene is listed for this step.
13. (3S)-Citryl-CoA => Oxaloacetate + Acetyl-CoA. Reaction R00354. No gene is listed for this step.

## Further reactions
Acetyl-CoA => Malonyl-CoA. ATP + Acetyl-CoA + HCO3- <=> ADP + Orthophosphate + Malonyl-CoA (R00742, EC 6.4.1.2). Catalysed by acetyl-CoA carboxylase, biotin carboxylase subunit: accC (IWH25_01360); acetyl-CoA carboxylase carboxyl transferase subunit alpha: IWH25_14845; acetyl-CoA carboxylase carboxyl transferase subunit beta: IWH25_16760; acetyl-CoA carboxylase biotin carboxyl carrier protein: IWH25_01355.
(R)-Methylmalonyl-CoA <=> Succinyl-CoA (R00833, EC 5.4.99.2). Catalysed by methylmalonyl-CoA mutase: scpA (IWH25_02280).
3-Methylfumaryl-CoA => (3S)-Citramalyl-CoA. 3-Methylfumaryl-CoA + H2O <=> (3S)-Citramalyl-CoA (R09282, EC 4.2.1.153). Catalysed by 3-methylfumaryl-CoA hydratase: IWH25_16380.
Acetoacetyl-CoA => Acetyl-CoA. 2 Acetyl-CoA <=> CoA + Acetoacetyl-CoA (R00238, EC 2.3.1.9). Catalysed by acetyl-CoA C-acetyltransferase: IWH25_03940, IWH25_06205, IWH25_08875.
10-Formyltetrahydrofolate => 5,10-Methenyltetrahydrofolate. 5,10-Methenyltetrahydrofolate + H2O <=> 10-Formyltetrahydrofolate + H+ (R01655, EC 3.5.4.9). Catalysed by methylenetetrahydrofolate dehydrogenase (NADP+) / methenyltetrahydrofolate cyclohydrolase: folD (IWH25_00010).
5,10-Methenyltetrahydrofolate => 5,10-Methylenetetrahydrofolate. 5,10-Methylenetetrahydrofolate + NADP+ <=> 5,10-Methenyltetrahydrofolate + NADPH (R01220, EC 1.5.1.5). Catalysed by methylenetetrahydrofolate dehydrogenase (NADP+) / methenyltetrahydrofolate cyclohydrolase: folD.
5,10-Methylenetetrahydrofolate => 5-Methyltetrahydrofolate. 5-Methyltetrahydrofolate + NAD+ <=> 5,10-Methylenetetrahydrofolate + NADH + H+ (R07168, EC 1.5.1.54). Catalysed by methylenetetrahydrofolate reductase (NADH): metF (IWH25_05480).
Acetate => Acetyl-CoA. ATP + Acetate + CoA <=> AMP + Diphosphate + Acetyl-CoA (R00235, EC 6.2.1.1). Catalysed by acetyl-CoA synthetase: acsA (IWH25_02135), IWH25_08010, acs (IWH25_11370).

Name of this pathway: Carbon fixation pathways in prokaryotes - Azospira restricta
KEGG pathway ares00720
Class: Metabolism > Energy metabolism

## Modules complete in this genome
Phosphate acetyltransferase-acetate kinase pathway, acetyl-CoA => acetate (M00579)
